L-methionine biosynthesis via de novo pathway in Pseudomonas azotoformans

Class: Amino-acid biosynthesis. Proteins placed by automatic annotation (unreviewed entries).

Sub-pathway: L-homoserine from L-aspartate
Step 1 of 3: aspartate kinase (EC 2.7.2.4). Genes: BLL37_02295 (A0A1V2JSQ6)
  L-aspartate + ATP = 4-phospho-L-aspartate + ADP [RHEA:23776]
Step 2 of 3: aspartate-semialdehyde dehydrogenase (EC 1.2.1.11). Genes: asd (BLL37_05240, A0A1V2JTR2)
  L-aspartate 4-semialdehyde + phosphate + NADP(+) = 4-phospho-L-aspartate + NADPH + H(+) [RHEA:24284]
Step 3 of 3: homoserine dehydrogenase (EC 1.1.1.3). Genes: BLL37_01010 (A0A1V2JR84)
  L-homoserine + NAD(+) = L-aspartate 4-semialdehyde + NADH + H(+) [RHEA:15757]

Sub-pathway: O-succinyl-L-homoserine from L-homoserine
Step 1 of 1: homoserine O-succinyltransferase (EC 2.3.1.46). Genes: metXS (BLL37_12490, A0A1V2JL05)
  L-homoserine + succinyl-CoA = O-succinyl-L-homoserine + CoA [RHEA:22008]

Sub-pathway: L-homocysteine from O-succinyl-L-homoserine
Step 1 of 1. Genes: metZ (BLL37_05290, A0A1V2JTS1)
  O-succinyl-L-homoserine + hydrogen sulfide = L-homocysteine + succinate [RHEA:27826]

Sub-pathway: L-methionine from L-homocysteine (MetH route)
Step 1 of 1: methionine synthase (EC 2.1.1.13). Genes: BLL37_30520 (A0A1V2J4C7)
  (6S)-5-methyl-5,6,7,8-tetrahydrofolate + L-homocysteine = (6S)-5,6,7,8-tetrahydrofolate + L-methionine [RHEA:11172]
